EMBL GEMs Paludibacterium yongneupense DSM 18731: NAD Metabolism
Organism: Paludibacterium yongneupense DSM 18731
5 reactions and 2 genes.
The model file names no subsystems; reactions are grouped by the subsystem or pathway that their identifiers have in BiGG, VMH, KEGG or MetaCyc, so a group may be only a fragment of its pathway.

- ATP + Deamino-NAD+ + L-Glutamine + H2O -> AMP + L-Glutamate + H+ + NAD+ + Diphosphate in the cytosol. Nicotinate-mononucleotide adenylyltransferase (EC 6.3.5.1), encoded by WP_028534204.1.
- H2O + NMN -> Phosphate + N Ribosylnicotinamide C11H15N2O5 in the cytosol. Nicotinamide ribonucleotide phosphohydrolase (EC 3.1.3.5), encoded by WP_028535451.1.
- Phosphate + N Ribosylnicotinamide C11H15N2O5 <-> H+ + Nicotinamide + Alpha-D-Ribose 1-phosphate in the cytosol. Purine nucleoside phosphorylase (EC 2.4.2.1), no gene assigned.
- ATP + Nicotinate D-ribonucleoside -> ADP + H+ + Nicotinate D-ribonucleotide in the cytosol. Nicotinate D-ribonucleotide synthase (ATP) (EC 2.7.1.173), encoded by WP_028535451.1.
- H2O + Nicotinate D-ribonucleotide -> Phosphate + Nicotinate D-ribonucleoside in the cytosol. 5'-nucleotidase (EC 3.1.3.5), no gene assigned.

Genes: WP_028534204.1, WP_028535451.1